Organism: Jejuibacter calystegiae. Proteins placed by automatic annotation (unreviewed entries).

Sub-pathway: 4-methyl-5-(2-phosphoethyl)-thiazole from 5-(2-hydroxyethyl)-4-methylthiazole
Step 1 of 1: hydroxyethylthiazole kinase (EC 2.7.1.50). Genes: thiM (FEM41_21735, A0A4V1G866)
  5-(2-hydroxyethyl)-4-methylthiazole + ATP = 4-methyl-5-(2-phosphooxyethyl)-thiazole + ADP + H(+) [RHEA:24212]

Sub-pathway: thiamine phosphate from 4-amino-2-methyl-5-diphosphomethylpyrimidine and 4-methyl-5-(2-phosphoethyl)-thiazole
Step 1 of 1: thiamine phosphate synthase (EC 2.5.1.3). Genes: thiE (FEM41_07030, A0A4P8YFY5)
  2-[(2R,5Z)-2-carboxy-4-methylthiazol-5(2H)-ylidene]ethyl phosphate + 4-amino-2-methyl-5-(diphosphooxymethyl)pyrimidine + 2 H(+) = thiamine phosphate + CO2 + diphosphate [RHEA:47844]
  4-methyl-5-(2-phosphooxyethyl)-thiazole + 4-amino-2-methyl-5-(diphosphooxymethyl)pyrimidine + H(+) = thiamine phosphate + diphosphate [RHEA:22328]
  2-(2-carboxy-4-methylthiazol-5-yl)ethyl phosphate + 4-amino-2-methyl-5-(diphosphooxymethyl)pyrimidine + 2 H(+) = thiamine phosphate + CO2 + diphosphate [RHEA:47848]

Sub-pathway: thiamine phosphate from thiamine
Step 1 of 1: thiamine kinase (EC 2.7.1.89). Genes: thiK (FEM41_15575, A0A4P8YRI3)
  thiamine + ATP = thiamine phosphate + ADP + H(+) [RHEA:12012]

Sub-pathway: thiamine diphosphate from thiamine phosphate
Step 1 of 1: thiamine-phosphate kinase (EC 2.7.4.16). Genes: thiL (FEM41_10885, A0A4P8YJJ3)
  thiamine phosphate + ATP = thiamine diphosphate + ADP [RHEA:15913]

Not placed at a step:
Member: tRNA uracil 4-sulfurtransferase (EC 2.8.1.4). Genes: thiI (FEM41_10915, A0A4P8YHK8)
  [ThiI sulfur-carrier protein]-S-sulfanyl-L-cysteine + a uridine in tRNA + 2 reduced [2Fe-2S]-[ferredoxin] + ATP + H(+) = [ThiI sulfur-carrier protein]-L-cysteine + a 4-thiouridine in tRNA + 2 oxidized [2Fe-2S]-[ferredoxin] + AMP + diphosphate [RHEA:24176]
  [ThiS sulfur-carrier protein]-C-terminal Gly-Gly-AMP + S-sulfanyl-L-cysteinyl-[cysteine desulfurase] + AH2 = [ThiS sulfur-carrier protein]-C-terminal-Gly-aminoethanethioate + L-cysteinyl-[cysteine desulfurase] + A + AMP + 2 H(+) [RHEA:43340]
Member: phosphomethylpyrimidine synthase (EC 4.1.99.17). Genes: thiC (FEM41_07035, A0A4P8YFR2)
  5-amino-1-(5-phospho-beta-D-ribosyl)imidazole + S-adenosyl-L-methionine = 4-amino-2-methyl-5-(phosphooxymethyl)pyrimidine + CO + 5'-deoxyadenosine + formate + L-methionine + 3 H(+) [RHEA:24840]
Member: thiazole synthase (EC 2.8.1.10). Genes: thiG (FEM41_07015, A0A4V1G7F0)
  [ThiS sulfur-carrier protein]-C-terminal-Gly-aminoethanethioate + 2-iminoacetate + 1-deoxy-D-xylulose 5-phosphate = [ThiS sulfur-carrier protein]-C-terminal Gly-Gly + 2-[(2R,5Z)-2-carboxy-4-methylthiazol-5(2H)-ylidene]ethyl phosphate + 2 H2O + H(+) [RHEA:26297]
Other members. Genes: thiD (FEM41_21730, A0A4P8YPJ2)

Pathway: thiamine diphosphate biosynthesis (cofactor biosynthesis) in Jejuibacter calystegiae.
